A KEGG organism pathway
Organism: Yersinia frederiksenii (Prokaryotes > Bacteria > Enterobacteria > Yersinia)
The steps and any description are KEGG's general ones. This genome's genes are matched to them by orthology.

Reaction sequence 1 (genes listed for only part of it):
(1) D-Glucose 1-phosphate => dTDP-glucose. dTTP + D-Glucose 1-phosphate <=> Diphosphate + dTDP-glucose (R02328, EC 2.7.7.24). Catalysed by glucose-1-phosphate thymidylyltransferase: rfbA (AW19_3033).
(2) dTDP-glucose => dTDP-4-oxo-6-deoxy-D-glucose. dTDP-glucose <=> dTDP-4-oxo-6-deoxy-D-glucose + H2O (R06513, EC 4.2.1.46). Catalysed by dTDP-glucose 4,6-dehydratase: rfbB (AW19_3034).
(3) dTDP-4-oxo-6-deoxy-D-glucose => dTDP-4-dehydro-beta-L-rhamnose. Reaction R06514. No gene is listed for this step.
(4) dTDP-4-dehydro-beta-L-rhamnose => dTDP-L-rhamnose. Reaction R02777. No gene is listed for this step.

Further reactions:
* D-Glucose 1-phosphate <=> D-Glucose 6-phosphate (R08639, EC 5.4.2.2). Catalysed by phosphoglucomutase: pgm (AW19_491).
* 1D-myo-Inositol 3-phosphate => myo-Inositol. 1D-myo-Inositol 3-phosphate + H2O <=> myo-Inositol + Orthophosphate (R01187, EC 3.1.3.25). Catalysed by myo-inositol-1(or 4)-monophosphatase: suhB (AW19_194).
* myo-Inositol => 2,4,6/3,5-Pentahydroxycyclohexanone. myo-Inositol + NAD+ <=> 2,4,6/3,5-Pentahydroxycyclohexanone + NADH + H+ (R01183, EC 1.1.1.18). Catalysed by myo-inositol 2-dehydrogenase / D-chiro-inositol 1-dehydrogenase: AW19_3425.
* D-Glucose => D-Glucose 6-phosphate. ATP + D-Glucose <=> ADP + D-Glucose 6-phosphate (R00299, EC 2.7.1.2). Catalysed by glucokinase: glk (AW19_391).

The pathway described above: Streptomycin biosynthesis - Yersinia frederiksenii
KEGG pathway yfr00521
Class: Metabolism > Biosynthesis of other secondary metabolites
